Organism: Capsicum annuum
Source: MapMan bin assignment (PLAZA 5.0)

Genes assigned to this bin (1):
- CAN.G970.15

MapMan bin: RNA processing > organelle machinery > RNA modification > C-to-U RNA editing > PPR-type RNA editing factor activities > RNA editing factor (MEF1)
Identifier: 16.11.3.3.4.3
Parent bin: RNA processing > organelle machinery > RNA modification > C-to-U RNA editing > PPR-type RNA editing factor activities
